Lelliottia_amnigena_S28_bc28__testmultiplegenomes_RAST_fbamodel_SEED_model (TheMEMOLab/SalmonMicrobialGenomeAtlas_SMGA): One carbon pool by folate
Organism: Lelliottia amnigena
8 reactions and 7 genes.
The model file names no subsystems; reactions are grouped by the subsystem or pathway that their identifiers have in BiGG, VMH, KEGG or MetaCyc, so a group may be only a fragment of its pathway.

1. 5-methyltetrahydrofolate:NADP+ oxidoreductase, EC 1.5.1.20
   NADP + 5-Methyltetrahydrofolate <=> NADPH + H+ + 5-10-Methylenetetrahydrofolate  (cytosol_0)
   Genes: Lelliottia_amnigena_S28_bc28__testmultiplegenomes.RAST.CDS.2440

2. 5,10-methylenetetrahydrofolate:NADP+ oxidoreductase, EC 1.5.1.5
   NADP + 5-10-Methylenetetrahydrofolate <=> NADPH + 5-10-Methenyltetrahydrofolate  (cytosol_0)
   Genes: Lelliottia_amnigena_S28_bc28__testmultiplegenomes.RAST.CDS.1240

3. 5,10-Methenyltetrahydrofolate 5-hydrolase(decyclizing), EC 3.5.4.9
   H2O + 5-10-Methenyltetrahydrofolate <=> H+ + 10-Formyltetrahydrofolate  (cytosol_0)
   Genes: Lelliottia_amnigena_S28_bc28__testmultiplegenomes.RAST.CDS.1240

4. rxn03005, EC 2.1.2.2
   2 H+ + Tetrahydrofolate + N-Formyl-GAR <=> H2O + 5-10-Methenyltetrahydrofolate + GAR  (cytosol_0)
   Genes: Lelliottia_amnigena_S28_bc28__testmultiplegenomes.RAST.CDS.3634

5. S Aminomethyldihydrolipoylprotein 6S tetrahydrofolate aminomethyltransferase ammonia forming, EC 2.1.2.10
   H2O + 5-10-Methenyltetrahydrofolate <=> H+ + 5-Formyltetrahydrofolate  (cytosol_0)
   Genes: Lelliottia_amnigena_S28_bc28__testmultiplegenomes.RAST.CDS.3586

6. 5-Formyltetrahydrofolate cyclo-ligase (ADP-forming), EC 6.3.3.2
   ATP + 5-Formyltetrahydrofolate => ADP + Phosphate + 5-10-Methenyltetrahydrofolate  (cytosol_0)
   Genes: Lelliottia_amnigena_S28_bc28__testmultiplegenomes.RAST.CDS.3210

7. 5,6,7,8-Tetrahydrofolate:NADP+ oxidoreductase, EC 1.5.1.3
   NADP + Tetrahydrofolate <=> NADPH + H+ + Dihydrofolate  (cytosol_0)
   Genes: Lelliottia_amnigena_S28_bc28__testmultiplegenomes.RAST.CDS.307 or Lelliottia_amnigena_S28_bc28__testmultiplegenomes.RAST.CDS.1622

8. Dihydrofolate:NADP+ oxidoreductase, EC 1.5.1.3
   NADP + Dihydrofolate <=> NADPH + H+ + Folate  (cytosol_0)
   Genes: Lelliottia_amnigena_S28_bc28__testmultiplegenomes.RAST.CDS.307 or Lelliottia_amnigena_S28_bc28__testmultiplegenomes.RAST.CDS.1622